Pathway: Citrate cycle (TCA cycle) - Natronoglycomyces albus
KEGG pathway nav00020
Organism: Natronoglycomyces albus (Prokaryotes > Bacteria > Actinomycetota > Natronoglycomyces)
Projected from a reference pathway through KEGG orthologs, so not all of it need apply to this organism.
Class: Metabolism > Carbohydrate metabolism

[Citrate cycle (TCA cycle, Krebs cycle) (module M00009, complete in this genome)]
1) Acetyl-CoA + Oxaloacetate <=> Citrate. Citrate + CoA <=> Acetyl-CoA + H2O + Oxaloacetate (R00351, EC 2.3.3.1, 2.3.3.5). Catalysed by citrate synthase: JQS30_00245, JQS30_09575; 2-methylcitrate synthase: JQS30_10025.
2) Citrate <=> Isocitrate. Citrate <=> cis-Aconitate + H2O (R01325, EC 4.2.1.3). Catalysed by aconitate hydratase A / 2-methylisocitrate dehydratase: acnA (JQS30_09955). Then: Isocitrate <=> cis-Aconitate + H2O (R01900, EC 4.2.1.3). Catalysed by aconitate hydratase A / 2-methylisocitrate dehydratase: acnA. Alternatively: Citrate <=> Isocitrate (R01324, EC 4.2.1.3). Catalysed by aconitate hydratase A / 2-methylisocitrate dehydratase: acnA.
3) Isocitrate => 2-Oxoglutarate. Isocitrate + NADP+ <=> Oxalosuccinate + NADPH + H+ (R01899, EC 1.1.1.42). Catalysed by isocitrate dehydrogenase: JQS30_15205. Then: Oxalosuccinate <=> 2-Oxoglutarate + CO2 (R00268, EC 1.1.1.42). Catalysed by isocitrate dehydrogenase: JQS30_15205. Alternatively: Isocitrate + NADP+ <=> 2-Oxoglutarate + CO2 + NADPH + H+ (R00267, EC 1.1.1.42). Catalysed by isocitrate dehydrogenase: JQS30_15205.
4) 2-Oxoglutarate + Enzyme N6-(lipoyl)lysine => [Dihydrolipoyllysine-residue succinyltransferase] S-succinyldihydrolipoyllysine. 2-Oxoglutarate + Thiamin diphosphate <=> 3-Carboxy-1-hydroxypropyl-ThPP + CO2 (R00621, EC 1.2.4.2). Catalysed by multifunctional 2-oxoglutarate metabolism enzyme: JQS30_11600. Then: 3-Carboxy-1-hydroxypropyl-ThPP + Enzyme N6-(lipoyl)lysine <=> [Dihydrolipoyllysine-residue succinyltransferase] S-succinyldihydrolipoyllysine + Thiamin diphosphate (R03316, EC 1.2.4.2). Catalysed by multifunctional 2-oxoglutarate metabolism enzyme: JQS30_11600. Alternatively: 2-Oxoglutarate + Enzyme N6-(lipoyl)lysine <=> [Dihydrolipoyllysine-residue succinyltransferase] S-succinyldihydrolipoyllysine + CO2 (R01700, EC 1.2.4.2). Catalysed by multifunctional 2-oxoglutarate metabolism enzyme: JQS30_11600.
5) [Dihydrolipoyllysine-residue succinyltransferase] S-succinyldihydrolipoyllysine <=> Succinyl-CoA + Enzyme N6-(dihydrolipoyl)lysine. Succinyl-CoA + Enzyme N6-(dihydrolipoyl)lysine <=> CoA + [Dihydrolipoyllysine-residue succinyltransferase] S-succinyldihydrolipoyllysine (R02570, EC 2.3.1.61). Catalysed by multifunctional 2-oxoglutarate metabolism enzyme: JQS30_11600.
6) Enzyme N6-(dihydrolipoyl)lysine <=> Enzyme N6-(lipoyl)lysine. Enzyme N6-(dihydrolipoyl)lysine + NAD+ <=> Enzyme N6-(lipoyl)lysine + NADH + H+ (R07618, EC 1.8.1.4). Catalysed by dihydrolipoyl dehydrogenase: lpdA (JQS30_05435).
- Alternative to steps 4-5: 2-Oxoglutarate <=> Succinyl-CoA. 2 Reduced ferredoxin + Succinyl-CoA + CO2 + 2 H+ <=> 2 Oxidized ferredoxin + 2-Oxoglutarate + CoA (R01197, EC 1.2.7.11, 1.2.7.3). Catalysed by 2-oxoglutarate/2-oxoacid ferredoxin oxidoreductase subunit alpha: JQS30_02745; 2-oxoglutarate/2-oxoacid ferredoxin oxidoreductase subunit beta: JQS30_02740.
7) Succinyl-CoA <=> Succinate. ATP + Succinate + CoA <=> ADP + Orthophosphate + Succinyl-CoA (R00405, EC 6.2.1.5). Catalysed by succinyl-CoA synthetase alpha subunit: sucD (JQS30_13610); succinyl-CoA synthetase beta subunit: sucC (JQS30_13605).
8) Succinate <=> Fumarate. Quinone + Succinate <=> Hydroquinone + Fumarate (R02164, EC 1.3.5.1). Catalysed by succinate dehydrogenase flavoprotein subunit: JQS30_08025, JQS30_12620; succinate dehydrogenase iron-sulfur subunit: JQS30_08020, JQS30_12625; succinate dehydrogenase cytochrome b subunit: JQS30_08030.
9) Fumarate <=> (S)-Malate. (S)-Malate <=> Fumarate + H2O (R01082, EC 4.2.1.2). Catalysed by fumarate hydratase, class I: JQS30_16420.
10) (S)-Malate <=> Oxaloacetate. (S)-Malate + NAD+ <=> Oxaloacetate + NADH + H+ (R00342, EC 1.1.1.37). Catalysed by malate dehydrogenase: mdh (JQS30_13550).

[Pyruvate oxidation, pyruvate => acetyl-CoA (module M00307, complete in this genome)]
1) Pyruvate + Thiamin diphosphate => 2-(alpha-Hydroxyethyl)thiamine diphosphate. Pyruvate + Thiamin diphosphate <=> 2-(alpha-Hydroxyethyl)thiamine diphosphate + CO2 (R00014, EC 1.2.4.1). Catalysed by pyruvate dehydrogenase E1 component: aceE (JQS30_10355).
2) 2-(alpha-Hydroxyethyl)thiamine diphosphate + Enzyme N6-(lipoyl)lysine <=> [Dihydrolipoyllysine-residue acetyltransferase] S-acetyldihydrolipoyllysine + Thiamin diphosphate (R03270, EC 1.2.4.1). Catalysed by pyruvate dehydrogenase E1 component: aceE.
3) [Dihydrolipoyllysine-residue acetyltransferase] S-acetyldihydrolipoyllysine <=> Acetyl-CoA + Enzyme N6-(dihydrolipoyl)lysine. Acetyl-CoA + Enzyme N6-(dihydrolipoyl)lysine <=> CoA + [Dihydrolipoyllysine-residue acetyltransferase] S-acetyldihydrolipoyllysine (R02569, EC 2.3.1.12). Catalysed by pyruvate dehydrogenase E2 component (dihydrolipoyllysine-residue acetyltransferase): sucB (JQS30_05430).
- Alternative to steps 1-3: Pyruvate => Acetyl-CoA. Pyruvate + CoA + NAD+ <=> Acetyl-CoA + CO2 + NADH + H+ (R00209, EC 1.2.1.104). Catalysed by pyruvate dehydrogenase E1 component: aceE; dihydrolipoyl dehydrogenase: lpdA; pyruvate dehydrogenase E2 component (dihydrolipoyllysine-residue acetyltransferase): sucB. Alternatively: 2 Reduced ferredoxin + Acetyl-CoA + CO2 + 2 H+ <=> 2 Oxidized ferredoxin + Pyruvate + CoA (R01196, EC 1.2.7.11). Catalysed by 2-oxoglutarate/2-oxoacid ferredoxin oxidoreductase subunit alpha: JQS30_02745; 2-oxoglutarate/2-oxoacid ferredoxin oxidoreductase subunit beta: JQS30_02740.
4) Enzyme N6-(dihydrolipoyl)lysine <=> Enzyme N6-(lipoyl)lysine. Reaction R07618 (lpdA), as in step 6 of module M00009.

[Further reactions]
- Oxaloacetate => Phosphoenolpyruvate. GTP + Oxaloacetate <=> GDP + Phosphoenolpyruvate + CO2 (R00431, EC 4.1.1.32). Catalysed by phosphoenolpyruvate carboxykinase (GTP): JQS30_02850.
- Oxaloacetate => Phosphoenolpyruvate. ITP + Oxaloacetate <=> IDP + Phosphoenolpyruvate + CO2 (R00726, EC 4.1.1.32). Catalysed by phosphoenolpyruvate carboxykinase (GTP): JQS30_02850.

[Modules complete in this genome]
- Citrate cycle, first carbon oxidation, oxaloacetate => 2-oxoglutarate (M00010)
- Citrate cycle, second carbon oxidation, 2-oxoglutarate => oxaloacetate (M00011)
- Citrate cycle (TCA cycle, Krebs cycle) (M00009)
- Pyruvate oxidation, pyruvate => acetyl-CoA (M00307)
- Methylcitrate cycle (M00982)
